Clusters of the STRING functional association network
Organism: Callithrix jacchus

Histidine catabolism: HAL, AMDHD1, ZXDB, UROC1, ZXDC
Mixed, incl. Hepatocyte nuclear factor 1, and Pterin 4 alpha carbinolamine dehydratase: NKX6-1, HNF1A, HNF1B, HNF4A, PCBD2-2, PDX1
Mixed, incl. Kelch repeat type 2, and 13-prostaglandin reductase activity: ZADH2, KLHDC4, ARMC6, ENSCJAP00000053714, ENSCJAP00000068691
Vitamin B6 metabolism, and Guanosine phosphorylase activity: PLPBP, PHOSPHO2, PDXP, LACC1, PNPO, PDXK
Mixed, incl. Isoprenoid biosynthetic process, and Quinone biosynthetic process: ICMT, RCE1, COQ3, NUDT1, ZMPSTE24, FNTA, RUSC1, FDPS, IDI1, DHDDS, COQ10A, NUDT14, MVD, ADCK2, COQ8B, ADCK1, SLC35D1, NUDT22, TRPT1, FNTB, CHURC1, COQ7, COQ4, NUDT18, COQ6, ITPRIPL2, F7F616_CALJA, F7GQM8_CALJA, NUS1, F6XNM7_CALJA, PDSS1, COQ8A, PDSS2, SMCO4, LOC100386841, ENSCJAP00000057210, ENSCJAP00000059350, NUDT15, COQ5, CREBL2, NUDT5, COQ9, ADCK5, COQ2, MVK, ENSCJAP00000072855, ENSCJAP00000073057, LOC100415318, GGPS1, ENSCJAP00000075181, ENSCJAP00000075387, ITPRIP, NUDT17, PMVK, ENSCJAP00000078222, NUDT6
Isoprenoid biosynthetic process, and Quinone biosynthetic process: ICMT, RCE1, COQ3, ZMPSTE24, FNTA, FDPS, IDI1, DHDDS, COQ10A, MVD, ADCK2, COQ8B, ADCK1, SLC35D1, FNTB, CHURC1, COQ7, COQ4, COQ6, ITPRIPL2, F7F616_CALJA, F7GQM8_CALJA, NUS1, F6XNM7_CALJA, PDSS1, COQ8A, PDSS2, LOC100386841, ENSCJAP00000057210, ENSCJAP00000059350, COQ5, COQ9, ADCK5, COQ2, MVK, ENSCJAP00000072855, ENSCJAP00000073057, LOC100415318, GGPS1, ENSCJAP00000075181, ENSCJAP00000075387, ITPRIP, PMVK
Terpenoid backbone biosynthesis, and Polyprenyl synthetase: ICMT, RCE1, ZMPSTE24, FNTA, FDPS, IDI1, DHDDS, MVD, FNTB, CHURC1, F7F616_CALJA, F7GQM8_CALJA, NUS1, PDSS1, PDSS2, LOC100386841, ENSCJAP00000057210, ENSCJAP00000059350, COQ2, MVK, ENSCJAP00000072855, ENSCJAP00000073057, LOC100415318, GGPS1, ENSCJAP00000075387, PMVK
Isoprenoid biosynthetic process: FDPS, IDI1, DHDDS, MVD, F7F616_CALJA, F7GQM8_CALJA, NUS1, PDSS1, PDSS2, ENSCJAP00000057210, COQ2, MVK, ENSCJAP00000072855, ENSCJAP00000073057, LOC100415318, GGPS1, ENSCJAP00000075387, PMVK
Terpenoid backbone biosynthesis, and Trans-hexaprenyltranstransferase activity: FDPS, IDI1, DHDDS, MVD, NUS1, PDSS1, PDSS2, COQ2, MVK, ENSCJAP00000072855, LOC100415318, GGPS1, PMVK
Decaprenyl diphosphate synthase-like superfamily, and Polyprenyl synthetase, conserved site: FDPS, IDI1, DHDDS, NUS1, LOC100415318, GGPS1
CAAX-box protein processing, and Protein farnesyltransferase complex: ICMT, RCE1, ZMPSTE24, FNTA, FNTB
ABC1 atypical kinase-like domain, and Ubiquinone biosynthesis: COQ3, ADCK2, COQ8B, ADCK1, COQ7, COQ6, ITPRIPL2, COQ8A, COQ5, COQ9, ADCK5
Ubiquinone biosynthesis: COQ3, COQ7, COQ6, COQ5, COQ9
Phosphate bond hydrolysis by NUDT proteins, and UDP-sugar diphosphatase activity: NUDT1, NUDT14, NUDT22, TRPT1, NUDT18, SMCO4, NUDT15, NUDT5, NUDT17, NUDT6
8-oxo-dGDP phosphatase activity, and UDP-sugar diphosphatase activity: NUDT14, NUDT18, NUDT15, NUDT5, NUDT17
Mixed, incl. FMO oxidises nucleophiles, and Sodium-independent organic anion transport: LOC100415600, FMO5, CLIC6, LOC100411198, SLCO5A1, B4GALNT2, SLCO6A1, FMO4, FMO1, FMO2, SLCO1B3, AADACL3, ABCB4, KLK15, SLCO3A1, SLC26A2, CYP4Z1, NCEH1, SLCO1B1, FMO3, CYP4X1, FDCSP, ENSCJAP00000068523, ENSCJAP00000068616, LOC100393733, ENSCJAP00000073363, ENSCJAP00000076967
Mixed, incl. Sodium-independent organic anion transport, and Flavin monooxygenase FMO: LOC100415600, FMO5, SLCO5A1, SLCO6A1, FMO4, FMO1, FMO2, SLCO1B3, SLCO3A1, CYP4Z1, SLCO1B1, CYP4X1, ENSCJAP00000068523, ENSCJAP00000068616, LOC100393733, ENSCJAP00000076967
Translation release factor complex, and ABC-transporter extension domain: ETF1, ABCF2, GSPT2, GSPT1, ABCE1, ENSCJAP00000075149
Mixed, incl. Flavin monooxygenase FMO, and Anandamide epoxidase activity: LOC100415600, SLCO6A1, FMO4, FMO1, FMO2, CYP4Z1, CYP4X1
Atorvastatin ADME, and Chemotaxis: SLCO1B3, SLCO1B1, ENSCJAP00000068523, ENSCJAP00000068616, ENSCJAP00000076967
Mixed, incl. Ganglioside GM2 synthase, and Trimethylamine monooxygenase activity: CLIC6, B4GALNT2, KLK15, SLC26A2, FMO3
Ether lipid metabolism, and Synthesis of PE: SELENOI, GDPD1, CHPT1, PLD4, PLD1, PLA2G4F, PCYT1B, PCYT1A, GDPD3, PLA2G12B, PNPLA6, PLA2G1B, PAFAH2, PLA2G3, PISD, LYPLA1, PLD2, PAFAH1B1, PAFAH1B2, PAFAH1B3, PNPLA7, ALOX12B, ETNPPL, CYP2J2, ALOX12, TMEM86B, CHKB, PLAAT3, FADS2, CYP2U1, EPHX2, ALOX15, PTGS1, LPCAT2, PEMT, PLA2G6, PLD3, CEPT1, LYPLA2, PLA2G15, GPCPD1, PCYT2, PLA2G10, PTDSS1, CHKA, PHOSPHO1, PLA2G7, ENSCJAP00000068502, PLA2G4E, PLA2G5, PLA2G2F, ENPP6, PLA2G4A, PLA2G2A, ENSCJAP00000076790, PLA2G2D, ETNK2
Ether lipid metabolism, and Linoleic acid metabolic process: GDPD1, PLD4, PLD1, PLA2G4F, GDPD3, PLA2G12B, PNPLA6, PLA2G1B, PAFAH2, PLA2G3, PISD, LYPLA1, PLD2, PAFAH1B1, PAFAH1B2, PAFAH1B3, PNPLA7, ALOX12B, CYP2J2, ALOX12, TMEM86B, PLAAT3, FADS2, CYP2U1, EPHX2, ALOX15, PTGS1, LPCAT2, PEMT, PLA2G6, PLD3, CEPT1, LYPLA2, PLA2G15, GPCPD1, PLA2G10, PTDSS1, PLA2G7, PLA2G4E, PLA2G5, PLA2G2F, ENPP6, PLA2G4A, PLA2G2A, ENSCJAP00000076790, PLA2G2D
Ether lipid metabolism, and Lipoxygenase, mammalian: PLD4, PLD1, PLA2G4F, PLA2G12B, PLA2G1B, PAFAH2, PLA2G3, PISD, PLD2, PAFAH1B1, PAFAH1B2, PAFAH1B3, ALOX12B, CYP2J2, ALOX12, PLAAT3, FADS2, CYP2U1, EPHX2, ALOX15, PTGS1, LPCAT2, PEMT, PLA2G6, PLD3, CEPT1, PLA2G10, PTDSS1, PLA2G7, PLA2G4E, PLA2G5, PLA2G2F, PLA2G4A, PLA2G2A, ENSCJAP00000076790, PLA2G2D
alpha-Linolenic acid metabolism, and Phospholipase D. Active site motifs.: PLD4, PLD1, PLA2G4F, PLA2G12B, PLA2G1B, PLA2G3, PISD, PLD2, ALOX12B, CYP2J2, ALOX12, PLAAT3, FADS2, CYP2U1, EPHX2, ALOX15, PTGS1, PEMT, PLA2G6, PLD3, CEPT1, PLA2G10, PTDSS1, PLA2G4E, PLA2G5, PLA2G2F, PLA2G4A, PLA2G2A, ENSCJAP00000076790, PLA2G2D
alpha-Linolenic acid metabolism, and Phospholipase D. Active site motifs.: PLD4, PLD1, PLA2G12B, PLA2G1B, PLA2G3, PISD, PLD2, FADS2, PEMT, PLD3, CEPT1, PLA2G10, PTDSS1, PLA2G5, PLA2G2F, PLA2G2A, PLA2G2D
Phospholipase A2: PLA2G12B, PLA2G1B, PLA2G3, PLA2G10, PLA2G2F, PLA2G2D
Phospholipase D. Active site motifs., and Phospholipid metabolism: PLD4, PLD1, PISD, PLD2, PEMT, PLD3, CEPT1, PTDSS1
Arachidonic acid metabolism: PLA2G4F, ALOX12B, ALOX12, PLAAT3, CYP2U1, ALOX15, PTGS1, PLA2G6, PLA2G4E, PLA2G4A, ENSCJAP00000076790
Cytoplasmic phospholipase A2, catalytic subunit, and Phosphatidylethanolamine catabolic process: PLA2G4F, PLAAT3, PLA2G6, PLA2G4E, PLA2G4A
1-alkyl-2-acetylglycerophosphocholine esterase complex, and Chlorophyllase enzyme: PAFAH2, PAFAH1B1, PAFAH1B2, PAFAH1B3, LPCAT2, PLA2G7
Phosphatidyl phospholipase B activity, and Carbohydrate-binding-like fold: PNPLA6, LYPLA1, PNPLA7, PLA2G15, GPCPD1
Synthesis of PE, and Choline-phosphate cytidylyltransferase Pcy1-like: SELENOI, CHPT1, PCYT1B, PCYT1A, ETNPPL, CHKB, PCYT2, CHKA, PHOSPHO1, ETNK2
CDP-choline pathway: PCYT1B, PCYT1A, CHKB, CHKA, PHOSPHO1
Translation initiation factor activity: F6Q812_CALJA, EIF3B, EIF3J, EIF2B3, EIF2S3, EIF3M, EIF3G, LOC100387657, EIF3E, EIF3I, CXorf66, EIF3F, F7HN32_CALJA, EIF2B5, EIF3K, EIF2S1, EIF5, EIF2S2, EIF3A, EIF2B1, F6VKQ4_CALJA, EIF3D, EIF1, EIF1AX, EIF2B4, ENSCJAP00000055055, EIF2B2, EIF3L, ENSCJAP00000059051, EIF3F-2, ENSCJAP00000060149, ENSCJAP00000060889, LOC100395486, ENSCJAP00000062940, EIF1B, ENSCJAP00000064976, EIF3H, ENSCJAP00000067238, ENSCJAP00000068932, ENSCJAP00000068998, ENSCJAP00000070509, ENSCJAP00000071967, ENSCJAP00000072231, EIF3H-2, ENSCJAP00000076336, ENSCJAP00000077049, ENSCJAP00000077338, ENSCJAP00000078004
Glycerolipid metabolism, and Phosphatidylglycerol biosynthetic process: AGPAT5, RMDN1, PLPP5, F6PQD0_CALJA, GPAT3, CDS2, LIPF, MBOAT2, AGPAT4, ADPRM, SLC27A1, PNPLA3, MOGAT2, CLPS, LPGAT1, PLPP3, MOGAT3, LPIN3, CEL, GPAT2, GPAM, PNLIPRP1, PNLIP, PNLIPRP2, PGS1, MBOAT1, SLC27A4, PLPP2, GPD1, LPCAT4, GK2, DGKA, MOGAT1, PLPP4, LPIN1, LIPG, ENSCJAP00000055946, ENSCJAP00000056622, AGPAT1, LPIN2, GPD1L, CRLS1, DGAT1, ENSCJAP00000068293, CDS1, ENSCJAP00000071161, DGAT2, LCLAT1, AGPAT2, PNLIPRP3
Glycerolipid metabolism, and Cytidylyltransferase family: AGPAT5, PLPP5, GPAT3, CDS2, LIPF, MBOAT2, AGPAT4, ADPRM, PNPLA3, MOGAT2, CLPS, LPGAT1, PLPP3, LPIN3, CEL, GPAT2, GPAM, PNLIPRP1, PNLIP, PNLIPRP2, PGS1, MBOAT1, PLPP2, GPD1, LPCAT4, GK2, DGKA, MOGAT1, PLPP4, LPIN1, LIPG, ENSCJAP00000055946, AGPAT1, LPIN2, GPD1L, CRLS1, DGAT1, CDS1, DGAT2, LCLAT1, AGPAT2, PNLIPRP3
1-acylglycerol-3-phosphate O-acyltransferase activity, and Phosphatidate phosphatase activity: AGPAT5, GPAT3, CDS2, MBOAT2, AGPAT4, ADPRM, LPGAT1, PLPP3, LPIN3, GPAT2, GPAM, PGS1, MBOAT1, PLPP2, GPD1, LPCAT4, GK2, MOGAT1, PLPP4, LPIN1, ENSCJAP00000055946, AGPAT1, LPIN2, GPD1L, CRLS1, CDS1, LCLAT1, AGPAT2
1-acylglycerol-3-phosphate O-acyltransferase activity, and Phosphatidate phosphatase activity: AGPAT5, CDS2, MBOAT2, AGPAT4, LPGAT1, PLPP3, LPIN3, PGS1, MBOAT1, PLPP2, LPCAT4, MOGAT1, PLPP4, LPIN1, ENSCJAP00000055946, AGPAT1, LPIN2, CRLS1, CDS1, LCLAT1, AGPAT2
Phosphatidate phosphatase activity, and Acyltransferase C-terminus: AGPAT5, MBOAT2, AGPAT4, PLPP3, LPIN3, PLPP2, MOGAT1, PLPP4, LPIN1, ENSCJAP00000055946, AGPAT1, LPIN2, AGPAT2
